Cellular respiration > glycolysis
Secale cereale, MapMan bin assignment (PLAZA 5.0)

Identifier: 2.1
Parent bin: Cellular respiration
Child terms with annotated genes: Cellular respiration > glycolysis > cytosolic glycolysis (30); Cellular respiration > glycolysis > methylglyoxal degradation (15)

Cellular respiration > glycolysis > cytosolic glycolysis (30):
GWHGASIY013394 GWHGASIY021131 GWHGASIY014177 GWHGASIY007568 GWHGASIY011929 GWHGASIY014830 GWHGASIY020366 GWHGASIY042358 GWHGASIY001037 GWHGASIY013393 GWHGASIY013653 GWHGASIY039489 GWHGASIY040240 GWHGASIY038956 GWHGASIY032068 GWHGASIY043632 GWHGASIY032440 GWHGASIY024731 GWHGASIY013651 GWHGASIY020376 GWHGASIY016920 GWHGASIY004747 GWHGASIY038487 GWHGASIY031835 GWHGASIY037149
GWHGASIY020751 GWHGASIY015847 GWHGASIY021732 GWHGASIY031527 GWHGASIY032443

Cellular respiration > glycolysis > methylglyoxal degradation (15):
GWHGASIY001734, GWHGASIY003571, GWHGASIY005838, GWHGASIY005845, GWHGASIY008433, GWHGASIY011825, GWHGASIY011829, GWHGASIY019988, GWHGASIY027269, GWHGASIY028040, GWHGASIY029234, GWHGASIY029235, GWHGASIY029241, GWHGASIY039961, GWHGASIY043771
